CTP biosynthesis via salvage pathway in Staphylococcus intermedius NCTC 11048

Class: Pyrimidine metabolism. Proteins placed by automatic annotation (unreviewed entries).

Sub-pathway: CTP from cytidine
Step 1 of 3: uridine/cytidine kinase (EC 2.7.1.48). Genes: udk (NCTC11048_01642, A0A380G9C9)
  uridine + ATP = UMP + ADP + H(+) [RHEA:16825]
  cytidine + ATP = CMP + ADP + H(+) [RHEA:24674]
